PpGpp biosynthesis in Fictibacillus phosphorivorans

Class: Purine metabolism. Proteins placed by automatic annotation (unreviewed entries).

Sub-pathway: ppGpp from GTP
Step 1 of 2: GTP diphosphokinase (EC 2.7.6.5). Genes: ABE65_014830 (A0A160INT4), AWM68_19515 (A0A163RRG5)
  GTP + ATP = guanosine 3'-diphosphate 5'-triphosphate + AMP [RHEA:22088]

Not placed at a step:
Other members. Genes: AWM68_15535 (A0A163PEX7), ABE65_007570 (A0A168VX39)
